MapMan bin: Vesicle trafficking > post-Golgi trafficking > clathrin coated vesicle (CCV) machinery > TPLATE cargo co-adaptor complex > component TML
Species: Lolium perenne
Database: MapMan bin assignment (PLAZA 5.0)
Identifier: 22.3.1.7.2
Parent bin: Vesicle trafficking > post-Golgi trafficking > clathrin coated vesicle (CCV) machinery > TPLATE cargo co-adaptor complex

Genes assigned to this bin (1):
- V3.Lp_chr7_0.1G6464
